IMP biosynthesis via de novo pathway in Sphingorhabdus wooponensis

Class: Purine metabolism. Proteins placed by automatic annotation (unreviewed entries).

Sub-pathway: IMP from 5-formamido-1-(5-phospho-D-ribosyl)imidazole-4-carboxamide
Step 1 of 1: IMP cyclohydrolase (EC 3.5.4.10); phosphoribosylaminoimidazolecarboxamide formyltransferase (EC 2.1.2.3). Genes: purH (D7D48_09485, A0A426RQD9)
  IMP + H2O = 5-formamido-1-(5-phospho-D-ribosyl)imidazole-4-carboxamide [RHEA:18445]
  (6R)-10-formyltetrahydrofolate + 5-amino-1-(5-phospho-beta-D-ribosyl)imidazole-4-carboxamide = 5-formamido-1-(5-phospho-D-ribosyl)imidazole-4-carboxamide + (6S)-5,6,7,8-tetrahydrofolate [RHEA:22192]

Sub-pathway: N(1)-(5-phospho-D-ribosyl)glycinamide from 5-phospho-alpha-D-ribose 1-diphosphate
Step 1 of 2: amidophosphoribosyltransferase (EC 2.4.2.14). Genes: purF (D7D48_03905, A0A426RSM5)
  5-phospho-beta-D-ribosylamine + L-glutamate + diphosphate = 5-phospho-alpha-D-ribose 1-diphosphate + L-glutamine + H2O [RHEA:14905]
Step 2 of 2: phosphoribosylamine--glycine ligase (EC 6.3.4.13). Genes: purD (D7D48_09280, A0A3R8Q1M5)
  5-phospho-beta-D-ribosylamine + glycine + ATP = N(1)-(5-phospho-beta-D-ribosyl)glycinamide + ADP + phosphate + H(+) [RHEA:17453]

Sub-pathway: N(2)-formyl-N(1)-(5-phospho-D-ribosyl)glycinamide from N(1)-(5-phospho-D-ribosyl)glycinamide (10-formyl THF route)
Step 1 of 1: phosphoribosylglycinamide formyltransferase 1 (EC 2.1.2.2). Genes: purN (D7D48_03700, A0A3R8Q931)
  N(1)-(5-phospho-beta-D-ribosyl)glycinamide + (6R)-10-formyltetrahydrofolate = N(2)-formyl-N(1)-(5-phospho-beta-D-ribosyl)glycinamide + (6S)-5,6,7,8-tetrahydrofolate + H(+) [RHEA:15053]

Sub-pathway: 5-amino-1-(5-phospho-D-ribosyl)imidazole from N(2)-formyl-N(1)-(5-phospho-D-ribosyl)glycinamide
Step 1 of 2: phosphoribosylformylglycinamidine synthase (EC 6.3.5.3). Genes: purL (D7D48_09015, A0A3R8Q1K6), purS (D7D48_08330, A0A426RPU2)
  N(2)-formyl-N(1)-(5-phospho-beta-D-ribosyl)glycinamide + L-glutamine + ATP + H2O = 2-formamido-N(1)-(5-O-phospho-beta-D-ribosyl)acetamidine + L-glutamate + ADP + phosphate + H(+) [RHEA:17129]
Step 1 of 2: phosphoribosylformylglycinamidine synthase (EC 6.3.5.3); glutaminase (EC 3.5.1.2). Genes: purQ (D7D48_08335, A0A426RPU3)
  N(2)-formyl-N(1)-(5-phospho-beta-D-ribosyl)glycinamide + L-glutamine + ATP + H2O = 2-formamido-N(1)-(5-O-phospho-beta-D-ribosyl)acetamidine + L-glutamate + ADP + phosphate + H(+) [RHEA:17129]
  L-glutamine + H2O = L-glutamate + NH4(+) [RHEA:15889]
Step 2 of 2: phosphoribosylformylglycinamidine cyclo-ligase (EC 6.3.3.1). Genes: purM (D7D48_03705, A0A426RSM1)
  2-formamido-N(1)-(5-O-phospho-beta-D-ribosyl)acetamidine + ATP = 5-amino-1-(5-phospho-beta-D-ribosyl)imidazole + ADP + phosphate + H(+) [RHEA:23032]

Sub-pathway: 5-amino-1-(5-phospho-D-ribosyl)imidazole-4-carboxylate from 5-amino-1-(5-phospho-D-ribosyl)imidazole (N5-CAIR route)
Step 1 of 2: 5-(carboxyamino)imidazole ribonucleotide synthase (EC 6.3.4.18). Genes: purK (D7D48_00205, A0A3R8Q1Y0)
  5-amino-1-(5-phospho-beta-D-ribosyl)imidazole + hydrogencarbonate + ATP = 5-carboxyamino-1-(5-phospho-D-ribosyl)imidazole + ADP + phosphate + 2 H(+) [RHEA:19317]
Step 2 of 2: 5-(carboxyamino)imidazole ribonucleotide mutase (EC 5.4.99.18). Genes: purE (D7D48_00200, A0A426RQU6)
  5-carboxyamino-1-(5-phospho-D-ribosyl)imidazole + H(+) = 5-amino-1-(5-phospho-D-ribosyl)imidazole-4-carboxylate [RHEA:13193]

Sub-pathway: 5-amino-1-(5-phospho-D-ribosyl)imidazole-4-carboxamide from 5-amino-1-(5-phospho-D-ribosyl)imidazole-4-carboxylate
Step 1 of 2: phosphoribosylaminoimidazolesuccinocarboxamide synthase (EC 6.3.2.6). Genes: purC (D7D48_08095, A0A3R8R620)
  5-amino-1-(5-phospho-D-ribosyl)imidazole-4-carboxylate + L-aspartate + ATP = (2S)-2-[5-amino-1-(5-phospho-beta-D-ribosyl)imidazole-4-carboxamido]succinate + ADP + phosphate + 2 H(+) [RHEA:22628]
Step 2 of 2: adenylosuccinate lyase (EC 4.3.2.2). Genes: D7D48_05595 (A0A426RTW2)
  (2S)-2-[5-amino-1-(5-phospho-beta-D-ribosyl)imidazole-4-carboxamido]succinate = 5-amino-1-(5-phospho-beta-D-ribosyl)imidazole-4-carboxamide + fumarate [RHEA:23920]
  N(6)-(1,2-dicarboxyethyl)-AMP = fumarate + AMP [RHEA:16853]

Sub-pathway: formate from 10-formyl-5,6,7,8-tetrahydrofolate
Step 1 of 1: formyltetrahydrofolate deformylase (EC 3.5.1.10). Genes: purU (D7D48_08190, A0A3R8S671)
  (6R)-10-formyltetrahydrofolate + H2O = (6S)-5,6,7,8-tetrahydrofolate + formate + H(+) [RHEA:19833]
